One subsystem of EMBL GEMs Gallaecimonas xiamenensis 3 C 1, a genome-scale metabolic model of Gallaecimonas xiamenensis 3 C 1: 5 reactions and 8 genes.
The model file names no subsystems; reactions are grouped by the subsystem or pathway that their identifiers have in BiGG, VMH, KEGG or MetaCyc, so a group may be only a fragment of its pathway.

reaction | equation | compartment | EC | gene rule | PMID
Lacaldehyde reductase (R-propane-1,2-diol forming) | H+ + D-Lactaldehyde + NADH ⇌ (R)-Propane-1,2-diol + NAD+ | cytosol | 1.1.1.77 | WP_008483419.1 | -
Methylglyoxal synthase | Dihydroxyacetone phosphate → Methylglyoxal + Phosphate | cytosol | 4.2.3.3 | WP_008485795.1 (can also be spontaneous) | -
Aldose reductase (methylglyoxal) | H+ + Methylglyoxal + NADPH → Acetol + NADP+ | cytosol | 1.1.1.- | WP_008483125.1 or WP_008484351.1 | -
Lactoylglutathione lyase | Reduced glutathione + Methylglyoxal → (R)-S-Lactoylglutathione | cytosol | 4.4.1.5 | WP_008482502.1 or WP_008486091.1 | -
Hydroxyacylglutathione hydrolase | H2O + (R)-S-Lactoylglutathione → Reduced glutathione + H+ + D-Lactate | cytosol | 3.1.2.6 | WP_008485296.1 or WP_035481169.1 | -

Subsystem: Methylglyoxal Metabolism